Glycerolipid metabolism - Hydrogenophilus thermoluteolus
KEGG pathway htl00561
Organism: Hydrogenophilus thermoluteolus (Prokaryotes > Bacteria > other Pseudomonadota > Hydrogenophilus)
Derived from the reference map by orthology, which does not show that the pathway is active here.
Class: Metabolism > Lipid metabolism

[Reactions]
* 1-Acyl-sn-glycerol 3-phosphate => Phosphatidate. Phosphatidate + CoA <=> 1-Acyl-sn-glycerol 3-phosphate + Acyl-CoA (R02241, EC 2.3.1.51). Catalysed by 1-acyl-sn-glycerol-3-phosphate acyltransferase: HPTL_0680, HPTL_0734.
* Acyl phosphate + sn-Glycerol 3-phosphate => 1-Acyl-sn-glycerol 3-phosphate. Acyl phosphate + sn-Glycerol 3-phosphate <=> 1-Acyl-sn-glycerol 3-phosphate + Orthophosphate (R12241, EC 2.3.1.275). Catalysed by acyl phosphate:glycerol-3-phosphate acyltransferase: HPTL_1566.
* 1,2-Diacyl-sn-glycerol => Phosphatidate. ATP + 1,2-Diacyl-sn-glycerol <=> ADP + Phosphatidate (R02240, EC 2.7.1.107). Catalysed by diacylglycerol kinase (ATP): HPTL_1883.
* D-Glycerate => 2-Phospho-D-glycerate. D-Glycerate + ATP <=> 2-Phospho-D-glycerate + ADP (R08572, EC 2.7.1.165). Catalysed by glycerate 2-kinase: HPTL_0065.
* Acyl-[acyl-carrier protein] => Acyl phosphate. Acyl-[acyl-carrier protein] + Orthophosphate <=> Acyl phosphate + Acyl-carrier protein (R12240, EC 2.3.1.274). Catalysed by phosphate acyltransferase: HPTL_0345.
